UDP-α-D-glucose biosynthesis I

Organism: Theobroma cacao
Source: CocoaCyc enzyme list, placed on PMN pathways by enzyme name (computationally predicted pathway/genome database)

Reactions in order:
1. D-glucopyranose 6-phosphate <=> α-D-glucopyranose 1-phosphate (EC 5.4.2.2; PHOSPHOGLUCMUT-RXN)
   enzyme: phosphoglucomutase, encoded by Thecc.10G075100, Thecc.03G027000, Thecc.03G166400, Thecc.02G288300, Thecc.02G286500
2. α-D-glucopyranose 1-phosphate + UTP + H+ <=> UDP-α-D-glucose + diphosphate (EC 2.7.7.64, 2.7.7.9; GLUC1PURIDYLTRANS-RXN)
   no enzyme is linked to this step in the database

Genes (5): Thecc.10G075100, Thecc.03G027000, Thecc.03G166400, Thecc.02G288300, Thecc.02G286500

Identifier: PWY-7343
Synonyms: UDP-D-glucose biosynthesis
Pathway class: UDP-sugar Biosynthesis
Part of: sucrose biosynthesis I (from photosynthesis)
Evidence in the reference record: experimental

Summary (from the reference record of this pathway):
D-glucose is an extremely abundant monosaccharide that is used as an energy source in most organisms, from bacteria to humans. In humans D-glucose is the key source of energy, through aerobic respiration, but other organisms can also metabolize glucose by anaerobic respiration and fermentation. D-Glucose is also used as a precursor for the synthesis of several important substances, such as cellulose and chitin. Many organisms store glucose as an energy and carbon reserve in the form of polymers such as starch and glycogen. In addition, D-glucose is often added onto certain proteins and lipids through glycosylation, which is often critical for their functioning. The form of D-glucose used in biosynthesis is the activated sugar-nucleotide form, and usually the UDP-derived form UDP-α-D-glucose. This common activated form of glucose participates in a variety of enzymatic reactions in the cell, including the synthesis of many polysaccharaides (such as glycogen, starch, laminarin and cellulose), disaccharides (such as sucrose and α,α-trehalose) and a very large number of β-glucosides. It is also the starting molecule for the synthesis of many modified sugars that participate in the synthesis of surface polysaccharides such as the O-antigens of Gram-negative bacteria and the S-layer of Gram-positive bacteria (see superpathway of UDP-glucose-derived O-antigen building blocks biosynthesis). UDP-α-D-glucose can be converted by the enzyme EC 5.1.3.2, UDP-glucose 4-epimerase into UDP-α-D-galactose, which is a precursor for many polysaccharides on its own. It has been suggested that UDP-D-glucose can also act as an extracellular signaling molecule [PMID 12695547].
